One subsystem of Roseitalea-porphyridii (paromita98/RECONSTRUCTION-OF-GENOME-SCALE-METABOLIC-MODEL), a genome-scale metabolic model of Roseitalea porphyridii: 57 reactions and 16 genes.

1. 2,5-dioxopentanoate:NADP+ 5-oxidoreductase, EC 1.2.1.3, 1.1.1.70
   H2O + NADP + 2,5-Dioxopentanoate <-> 2 H+ + 2-Oxoglutarate + NADPH  (cytosol)
   Genes: NZ_CP036532_1_1265319_1264015 or NZ_CP036532_1_2038252_2039673 or NZ_CP036532_1_2249264_2247795 or NZ_CP036532_1_2904994_2906442 or NZ_CP036532_1_3110084_3108684 or NZ_CP036532_1_3247791_3246301 or NZ_CP036532_1_3283739_3282312 or NZ_CP036532_1_577726_579150 or NZ_CP036532_1_674118_675515 or NZ_CP036532_1_830655_829297
   KEGG R00264; MetaNetX MNXR106443

2. Formyl-CoA hydrolase, EC 3.1.2.10
   H2O + Formyl-CoA -> 2 H+ + CoA + Formate  (cytosol)
   KEGG R00521; MetaNetX MNXR99473

3. Acetaldehyde:NAD+ oxidoreductase, EC 1.2.1.3, 1.1.1.70
   H2O + NAD + Acetaldehyde -> 2 H+ + NADH + Acetate  (cytosol)
   Genes: NZ_CP036532_1_1265328_1263973 or NZ_CP036532_1_2038273_2039709 or NZ_CP036532_1_2249264_2247795 or NZ_CP036532_1_2904994_2906442 or NZ_CP036532_1_3110084_3108684 or NZ_CP036532_1_3247791_3246301 or NZ_CP036532_1_3283718_3282306 or NZ_CP036532_1_577735_579153 or NZ_CP036532_1_674118_675515
   KEGG R00710; MetaNetX MNXR95749

4. 3-aminopropanal:NAD+ oxidoreductase, EC 1.2.1.3, 1.1.1.70
   2 H+ + NADH + beta-Alanine <-> H2O + NAD + 3-Aminopropanal  (cytosol)
   Genes: NZ_CP036532_1_1265328_1263973 or NZ_CP036532_1_2038273_2039709 or NZ_CP036532_1_2249264_2247795 or NZ_CP036532_1_2904994_2906442 or NZ_CP036532_1_3110084_3108684 or NZ_CP036532_1_3247791_3246301 or NZ_CP036532_1_3283718_3282306 or NZ_CP036532_1_577735_579153 or NZ_CP036532_1_674118_675515
   KEGG R00904; MetaNetX MNXR95748

5. Butanoate:CoA ligase (AMP-forming), EC 6.2.1.3
   ATP + CoA + Butyrate -> PPi + H+ + AMP + Butyryl-CoA  (cytosol)
   KEGG R01176; MetaNetX MNXR106852

6. Palmitate:CoA ligase (AMP-forming), EC 6.2.1.3
   ATP + CoA + Palmitate -> PPi + H+ + AMP + Palmitoyl-CoA  (cytosol)
   KEGG R01280; MetaNetX MNXR99153

7. D-Glyceraldehyde:NAD+ oxidoreductase, EC 1.2.1.3, 1.1.1.70
   H2O + NAD + D-Glyceraldehyde -> 2 H+ + NADH + Glycerate  (cytosol)
   Genes: NZ_CP036532_1_1265319_1264015 or NZ_CP036532_1_2038252_2039673 or NZ_CP036532_1_2249264_2247795 or NZ_CP036532_1_2904994_2906442 or NZ_CP036532_1_3110084_3108684 or NZ_CP036532_1_3247791_3246301 or NZ_CP036532_1_3283739_3282312 or NZ_CP036532_1_577735_579153 or NZ_CP036532_1_674118_675515
   KEGG R01752; MetaNetX MNXR100310

8. 4-Aminobutyraldehyde:NAD+ oxidoreductase, EC 1.2.1.3, 1.1.1.70
   H2O + NADP + 4-Aminobutanal -> 2 H+ + NADPH + GABA  (cytosol)
   Genes: NZ_CP036532_1_1265319_1264015 or NZ_CP036532_1_2038252_2039673 or NZ_CP036532_1_2249264_2247795 or NZ_CP036532_1_2904994_2906442 or NZ_CP036532_1_3110084_3108684 or NZ_CP036532_1_3247791_3246301 or NZ_CP036532_1_3283739_3282312 or NZ_CP036532_1_577735_579153 or NZ_CP036532_1_674118_675515
   KEGG R01986; MetaNetX MNXR94991

9. 4-aminobutanal:NAD+ 1-oxidoreductase, EC 1.2.1.3, 1.1.1.70
   H2O + NAD + 4-Aminobutanal -> 2 H+ + NADH + GABA  (cytosol)
   Genes: NZ_CP036532_1_1265319_1264015 or NZ_CP036532_1_2038252_2039673 or NZ_CP036532_1_2249264_2247795 or NZ_CP036532_1_2904994_2906442 or NZ_CP036532_1_3110084_3108684 or NZ_CP036532_1_3247791_3246301 or NZ_CP036532_1_3283739_3282312 or NZ_CP036532_1_577735_579153 or NZ_CP036532_1_674118_675515
   KEGG R02549; MetaNetX MNXR95191

10. Indole-3-acetaldehyde:NAD+ oxidoreductase, EC 1.2.1.3, 1.1.1.70
   H2O + NAD + Indoleacetaldehyde <-> 2 H+ + NADH + Indoleacetate  (cytosol)
   Genes: NZ_CP036532_1_1265319_1264015 or NZ_CP036532_1_2038252_2039673 or NZ_CP036532_1_2249264_2247795 or NZ_CP036532_1_2904994_2906442 or NZ_CP036532_1_3110084_3108684 or NZ_CP036532_1_3247791_3246301 or NZ_CP036532_1_3283739_3282312 or NZ_CP036532_1_577735_579153 or NZ_CP036532_1_674118_675515
   KEGG R02678; MetaNetX MNXR95744

11. 2-Propyn-1-al:NAD+ oxidoreductase, EC 1.2.1.3, 1.1.1.70
   H2O + NAD + 2-Propyn-1-al <-> 2 H+ + NADH + Propynoate  (cytosol)
   Genes: NZ_CP036532_1_1265319_1264015 or NZ_CP036532_1_2038252_2039673 or NZ_CP036532_1_2249264_2247795 or NZ_CP036532_1_2904994_2906442 or NZ_CP036532_1_3110084_3108684 or NZ_CP036532_1_3247791_3246301 or NZ_CP036532_1_3283739_3282312 or NZ_CP036532_1_577735_579153 or NZ_CP036532_1_674118_675515
   KEGG R02940; MetaNetX MNXR107839

12. D-Glucuronolactone:NAD+ oxidoreductase, EC 1.2.1.3, 1.1.1.70
   2 H2O + NAD + Glucurone -> 3 H+ + NADH + D-Glucarate  (cytosol)
   Genes: NZ_CP036532_1_1265319_1264015 or NZ_CP036532_1_2038252_2039673 or NZ_CP036532_1_2249264_2247795 or NZ_CP036532_1_2904994_2906442 or NZ_CP036532_1_3110084_3108684 or NZ_CP036532_1_3247791_3246301 or NZ_CP036532_1_3283739_3282312 or NZ_CP036532_1_577735_579153 or NZ_CP036532_1_674118_675515
   KEGG R02957; MetaNetX MNXR95753

13. 4-Trimethylammoniobutanal:NAD+ 1-oxidoreductase, EC 1.2.1.47
   H2O + NAD + 4-Trimethylammoniobutanal <-> 2 H+ + NADH + gamma-butyrobetaine  (cytosol)
   Genes: NZ_CP036532_1_1265301_1263973 or NZ_CP036532_1_2038252_2039673 or NZ_CP036532_1_2249264_2247795 or NZ_CP036532_1_2904994_2906442 or NZ_CP036532_1_3110084_3108684 or NZ_CP036532_1_3247791_3246301 or NZ_CP036532_1_3283718_3282306 or NZ_CP036532_1_577735_579153 or NZ_CP036532_1_674118_675515 or NZ_CP036532_1_830646_829276
   KEGG R03283; MetaNetX MNXR108074

14. 3,4-Dihydroxyphenylacetaldehyde:NAD+ oxidoreductase, EC 1.2.1.3, 1.1.1.70
   H2O + NAD + Protocatechuatealdehyde <-> 2 H+ + NADH + Homoprotocatechuate  (cytosol)
   Genes: NZ_CP036532_1_1265328_1263973 or NZ_CP036532_1_2038273_2039709 or NZ_CP036532_1_2249264_2247795 or NZ_CP036532_1_2904994_2906442 or NZ_CP036532_1_3110084_3108684 or NZ_CP036532_1_3247791_3246301 or NZ_CP036532_1_3283739_3282312 or NZ_CP036532_1_577726_579150 or NZ_CP036532_1_674118_675515
   KEGG R03300; MetaNetX MNXR94831

15. (S)-Methylmalonate semialdehyde:NAD+ oxidoreductase, EC 1.2.1.3, 1.1.1.70
   H2O + NAD + 3-Oxo-2-methylpropanoate <-> 2 H+ + NADH + Methylmalonate  (cytosol)
   Genes: NZ_CP036532_1_1265319_1264015 or NZ_CP036532_1_2038252_2039673 or NZ_CP036532_1_2249264_2247795 or NZ_CP036532_1_2904994_2906442 or NZ_CP036532_1_3110084_3108684 or NZ_CP036532_1_3247791_3246301 or NZ_CP036532_1_3283739_3282312 or NZ_CP036532_1_577735_579153 or NZ_CP036532_1_674118_675515

16. Imidazole acetaldehyde:NAD+ oxidoreductase, EC 1.2.1.3, 1.1.1.70
   H2O + NAD + Imidazole acetaldehyde <-> 2 H+ + NADH + 4-Imidazoleacetate  (cytosol)
   Genes: NZ_CP036532_1_1265319_1264015 or NZ_CP036532_1_2038252_2039673 or NZ_CP036532_1_2249264_2247795 or NZ_CP036532_1_2904994_2906442 or NZ_CP036532_1_3110084_3108684 or NZ_CP036532_1_3247791_3246301 or NZ_CP036532_1_3283739_3282312 or NZ_CP036532_1_577735_579153 or NZ_CP036532_1_674118_675515
   KEGG R04065; MetaNetX MNXR95745

17. 3alpha,7alpha-Dihydroxy-5beta-cholestan-26-al:NAD+ oxidoreductase, EC 1.2.1.3, 1.1.1.70
   H2O + NAD + 3alpha,7alpha-Dihydroxy-5beta-cholestan-26-al <-> 2 H+ + NADH + 3alpha,7alpha-Dihydroxy-5beta-cholestanate  (cytosol)
   Genes: NZ_CP036532_1_1265319_1264015 or NZ_CP036532_1_2038252_2039673 or NZ_CP036532_1_2249264_2247795 or NZ_CP036532_1_2904994_2906442 or NZ_CP036532_1_3110084_3108684 or NZ_CP036532_1_3247791_3246301 or NZ_CP036532_1_3283739_3282312 or NZ_CP036532_1_577735_579153 or NZ_CP036532_1_674118_675515
   KEGG R04506; MetaNetX MNXR108934

18. 3,4-Dihydroxymandelaldehyde:NAD+ oxidoreductase, EC 1.2.1.3, 1.1.1.70
   H2O + NAD + 3,4-Dihydroxymandelaldehyde <-> 2 H+ + NADH + Dihydroxymandelic acid  (cytosol)
   Genes: NZ_CP036532_1_1265328_1263973 or NZ_CP036532_1_2038273_2039709 or NZ_CP036532_1_2249264_2247795 or NZ_CP036532_1_2904994_2906442 or NZ_CP036532_1_3110084_3108684 or NZ_CP036532_1_3247791_3246301 or NZ_CP036532_1_3283718_3282306 or NZ_CP036532_1_577735_579153 or NZ_CP036532_1_674118_675515
   KEGG R04882; MetaNetX MNXR109188

19. 3-Methoxy-4-hydroxyphenylglycolaldehyde:NAD+ oxidoreductase, EC 1.2.1.3, 1.1.1.70
   H2O + NAD + 3-Methoxy-4-hydroxyphenylglycolaldehyde <-> 2 H+ + NADH + Vanillylmandelic acid  (cytosol)
   Genes: NZ_CP036532_1_1265328_1263973 or NZ_CP036532_1_2038273_2039709 or NZ_CP036532_1_2249264_2247795 or NZ_CP036532_1_2904994_2906442 or NZ_CP036532_1_3110084_3108684 or NZ_CP036532_1_3247791_3246301 or NZ_CP036532_1_3283718_3282306 or NZ_CP036532_1_577735_579153 or NZ_CP036532_1_674118_675515
   KEGG R04891; MetaNetX MNXR109196

20. 5-Hydroxyindoleacetaldehyde:NAD+ oxidoreductase, EC 1.2.1.3, 1.1.1.70
   H2O + NAD + 5-Hydroxyindoleacetaldehyde <-> 2 H+ + NADH + 5-Hydroxyindoleacetate  (cytosol)
   Genes: NZ_CP036532_1_1265319_1264015 or NZ_CP036532_1_2038252_2039673 or NZ_CP036532_1_2249264_2247795 or NZ_CP036532_1_2904994_2906442 or NZ_CP036532_1_3110084_3108684 or NZ_CP036532_1_3247791_3246301 or NZ_CP036532_1_3283739_3282312 or NZ_CP036532_1_577735_579153 or NZ_CP036532_1_674118_675515
   KEGG R04903; MetaNetX MNXR109205

21. N4-Acetylaminobutanal:NAD+ oxidoreductase, EC 1.2.1.3, 1.1.1.70
   H2O + NAD + N4-Acetylaminobutanal <-> 2 H+ + NADH + 4-Acetamidobutanoate  (cytosol)
   Genes: NZ_CP036532_1_1265319_1264015 or NZ_CP036532_1_2038252_2039673 or NZ_CP036532_1_2249264_2247795 or NZ_CP036532_1_2904994_2906442 or NZ_CP036532_1_3110084_3108684 or NZ_CP036532_1_3247791_3246301 or NZ_CP036532_1_3283739_3282312 or NZ_CP036532_1_577735_579153 or NZ_CP036532_1_674118_675515
   KEGG R05050; MetaNetX MNXR101805

22. Chloroacetaldehyde:NAD+ oxidoreductase, EC 1.2.1.3, 1.1.1.70
   H2O + NAD + 2-Chloroethanal <-> 2 H+ + NADH + Chloroacetic acid  (cytosol)
   Genes: NZ_CP036532_1_1265319_1264015 or NZ_CP036532_1_2038252_2039673 or NZ_CP036532_1_2249264_2247795 or NZ_CP036532_1_2904994_2906442 or NZ_CP036532_1_3110084_3108684 or NZ_CP036532_1_3247791_3246301 or NZ_CP036532_1_3283739_3282312 or NZ_CP036532_1_577735_579153 or NZ_CP036532_1_674118_675515
   KEGG R05286; MetaNetX MNXR109457

23. Aldehyde:NAD+ oxidoreductase, EC 1.2.1.3, 1.1.1.70
   H2O + NAD + Perillaldehyde <-> 2 H+ + NADH + Perillic acid  (cytosol)
   Genes: NZ_CP036532_1_1265319_1264015 or NZ_CP036532_1_2038252_2039673 or NZ_CP036532_1_2249264_2247795 or NZ_CP036532_1_2904994_2906442 or NZ_CP036532_1_3110084_3108684 or NZ_CP036532_1_3247791_3246301 or NZ_CP036532_1_3283739_3282312 or NZ_CP036532_1_577735_579153 or NZ_CP036532_1_674118_675515
   KEGG R06366; MetaNetX MNXR110183

24. FACOAL140(ISO), EC 6.2.1.3
   ATP + CoA + fa1 -> PPi + AMP + fa1coa  (cytosol)

25. FACOAL150(anteiso), EC 6.2.1.3
   ATP + CoA + fa4 -> PPi + AMP + fa4coa  (cytosol)

26. FACOAL150(ISO), EC 6.2.1.3
   ATP + CoA + fa3 -> PPi + AMP + fa3coa  (cytosol)

27. FACOAL160(ISO), EC 6.2.1.3
   ATP + CoA + fa6 -> PPi + AMP + fa6coa  (cytosol)

28. FACOAL170(anteiso), EC 6.2.1.3
   ATP + CoA + fa12 -> PPi + AMP + fa12coa  (cytosol)

29. FACOAL170(ISO), EC 6.2.1.3
   ATP + CoA + fa11 -> PPi + AMP + fa11coa  (cytosol)

30. acyl-coenzyme A ligase, EC 6.2.1.3
   ATP + CoA + Myristic acid -> PPi + H+ + AMP + Myristoyl-CoA  (cytosol)

31. fatty-acid-CoA ligase (decanoate transport via vectoral Co-A coupling), EC 6.2.1.3
   ATP [cytosol] + CoA [cytosol] + H+ [extracellular space] + Decanoate [extracellular space] -> PPi [cytosol] + 2 H+ [cytosol] + AMP [cytosol] + Decanoyl-CoA [cytosol]

32. fatty-acid-CoA ligase (dodecanoate transport via vectoral Co-A coupling), EC 6.2.1.3
   ATP [cytosol] + CoA [cytosol] + H+ [extracellular space] + ddca [extracellular space] -> PPi [cytosol] + 2 H+ [cytosol] + AMP [cytosol] + Lauroyl-CoA [cytosol]

33. fatty-acid-CoA ligase (tetradecanoate transport via vectoral Co-A coupling), EC 6.2.1.3
   ATP [cytosol] + CoA [cytosol] + H+ [extracellular space] + Myristic acid [extracellular space] -> PPi [cytosol] + 2 H+ [cytosol] + AMP [cytosol] + Myristoyl-CoA [cytosol]

34. fatty-acid-CoA ligase (tetradecenoate transport via vectoral Co-A coupling), EC 6.2.1.3
   ATP [cytosol] + CoA [cytosol] + H+ [extracellular space] + tetradecenoate [extracellular space] -> PPi [cytosol] + H+ [cytosol] + AMP [cytosol] + Tetradecenoyl-CoA [cytosol]

35. fatty-acid-CoA ligase (hexadecanoate transport via vectoral Co-A coupling), EC 6.2.1.3
   ATP [cytosol] + CoA [cytosol] + H+ [extracellular space] + Palmitate [extracellular space] -> PPi [cytosol] + 2 H+ [cytosol] + AMP [cytosol] + Palmitoyl-CoA [cytosol]

36. fatty-acid-CoA ligase (hexadecenoate transport via vectoral Co-A coupling), EC 6.2.1.3
   ATP [cytosol] + CoA [cytosol] + H+ [extracellular space] + hexadecenoate [extracellular space] -> PPi [cytosol] + H+ [cytosol] + AMP [cytosol] + Hexadecenoyl-CoA [cytosol]

37. fatty-acid-CoA ligase (octadecanoate transport via vectoral Co-A coupling), EC 6.2.1.3
   ATP [cytosol] + CoA [cytosol] + H+ [extracellular space] + ocdca [extracellular space] -> PPi [cytosol] + 2 H+ [cytosol] + AMP [cytosol] + strcoa [cytosol]

38. fatty-acid-CoA ligase (octadecenoate transport via vectoral Co-A coupling), EC 6.2.1.3
   ATP [cytosol] + CoA [cytosol] + H+ [extracellular space] + octadecenoate [extracellular space] -> PPi [cytosol] + H+ [cytosol] + AMP [cytosol] + Octadecenoyl-CoA [cytosol]

39. fatty-acid-CoA ligase (hexanoate transport via vectoral Co-A coupling), EC 6.2.1.3
   ATP [cytosol] + CoA [cytosol] + H+ [extracellular space] + Hexanoate [extracellular space] -> PPi [cytosol] + 2 H+ [cytosol] + AMP [cytosol] + Hexanoyl-CoA [cytosol]

40. fatty-acid-CoA ligase (octanoate transport via vectoral Co-A coupling), EC 6.2.1.3
   ATP [cytosol] + CoA [cytosol] + H+ [extracellular space] + octanoate [extracellular space] -> PPi [cytosol] + 2 H+ [cytosol] + AMP [cytosol] + Octanoyl-CoA [cytosol]

41. fatty-acid--CoA ligase (octadecynoate), EC 6.2.1.3
   ATP + CoA + octadecynoate -> PPi + AMP + Octadecynoyl-CoA  (cytosol)

42. acyl-coenzyme A ligase, EC 6.2.1.3
   ATP + CoA + ocdca -> PPi + H+ + AMP + strcoa  (cytosol)
   MetaNetX MNXR99164

43. acyl-coenzyme A ligase, EC 6.2.1.3
   ATP + CoA + ddca -> PPi + H+ + AMP + Lauroyl-CoA  (cytosol)
   MetaNetX MNXR120051

44. fatty-acid--CoA ligase (decanoate), peroxisomal, EC 6.2.1.3
   ATP + CoA + Decanoate -> PPi + H+ + AMP + Decanoyl-CoA  (cytosol)
   MetaNetX MNXR118203

45. 1-octanal dehydrogenase (NAD+), EC 1.2.1.3, 1.1.1.70
   H2O + NAD + octanal <-> 2 H+ + NADH + octanoate  (cytosol)
   Genes: NZ_CP036532_1_1265319_1264015 or NZ_CP036532_1_2038252_2039673 or NZ_CP036532_1_2249264_2247795 or NZ_CP036532_1_2904994_2906442 or NZ_CP036532_1_3110084_3108684 or NZ_CP036532_1_3247791_3246301 or NZ_CP036532_1_3283739_3282312 or NZ_CP036532_1_577735_579153 or NZ_CP036532_1_674118_675515
   MetaNetX MNXR95760

46. octanoyl-CoA ligase, EC 6.2.1.3
   ATP + CoA + octanoate -> PPi + H+ + AMP + Octanoyl-CoA  (cytosol)
   MetaNetX MNXR99205

47. fatty aldehyde dehydrogenase, EC 1.2.1.3, 1.1.1.70
   H2O + NAD + 1-Octanal <-> 2 H+ + NADH + octanoate  (cytosol)
   Genes: NZ_CP036532_1_1265319_1264015 or NZ_CP036532_1_2038252_2039673 or NZ_CP036532_1_2249264_2247795 or NZ_CP036532_1_2904994_2906442 or NZ_CP036532_1_3110084_3108684 or NZ_CP036532_1_3247791_3246301 or NZ_CP036532_1_3283739_3282312 or NZ_CP036532_1_577735_579153 or NZ_CP036532_1_674118_675515

48. fatty-acid--CoA ligase (Iso-C16:1), EC 6.2.1.3
   ATP + CoA + Fatty acid (Iso-C16:1) <-> PPi + H+ + AMP + Iso-C16:1 CoA  (cytosol)

49. fatty-acid--CoA ligase (anteiso-C17:1), EC 6.2.1.3
   ATP + CoA + Fatty acid (Anteiso-C17:1) <-> PPi + H+ + AMP + Anteiso-C17:1 CoA  (cytosol)

50. fatty-acid--CoA ligase (Iso-C17:1), EC 6.2.1.3
   ATP + CoA + Fatty acid (Iso-C17:1) <-> PPi + H+ + AMP + Iso-C17:1 CoA  (cytosol)

51. fatty-acid--CoA ligase (Iso-C14:0), EC 6.2.1.3
   ATP + CoA + fa1 -> PPi + AMP + Iso-C14:0 CoA  (cytosol)

52. fatty-acid--CoA ligase (anteiso-C15:0), EC 6.2.1.3
   ATP + CoA + fa4 -> PPi + AMP + Anteiso-C15:0 CoA  (cytosol)

53. fatty-acid--CoA ligase (Iso-C15:0), EC 6.2.1.3
   ATP + CoA + fa3 -> PPi + AMP + Iso-C15:0 CoA  (cytosol)

54. fatty-acid--CoA ligase (Iso-C16:0), EC 6.2.1.3
   ATP + CoA + fa6 -> PPi + AMP + Iso-C16:0 CoA  (cytosol)

55. fatty-acid--CoA ligase (Iso-C17:0), EC 6.2.1.3
   ATP + CoA + fa11 -> PPi + AMP + Iso-C17:0 CoA  (cytosol)

56. acyl coa transferase (c18:1(c9)), EC 6.2.1.3
   ATP + CoA + Oleate -> PPi + H+ + AMP + cis-octadec-9-enoyl-coa  (cytosol)
   MetaNetX MNXR122919

57. 3-Butyn-1-al:NAD+ oxidoreductase, EC 1.2.1.3, 1.1.1.70
   H2O + NAD + 3-Butyn-1-al <-> 2 H+ + NADH + 3-Butynoate  (cytosol)
   Genes: NZ_CP036532_1_1265319_1264015 or NZ_CP036532_1_2038252_2039673 or NZ_CP036532_1_2249264_2247795 or NZ_CP036532_1_2904994_2906442 or NZ_CP036532_1_3110084_3108684 or NZ_CP036532_1_3247791_3246301 or NZ_CP036532_1_3283739_3282312 or NZ_CP036532_1_577735_579153 or NZ_CP036532_1_674118_675515

Genes: NZ_CP036532_1_1265319_1264015, NZ_CP036532_1_2038252_2039673, NZ_CP036532_1_2249264_2247795, NZ_CP036532_1_2904994_2906442, NZ_CP036532_1_3110084_3108684, NZ_CP036532_1_3247791_3246301, NZ_CP036532_1_3283739_3282312, NZ_CP036532_1_577726_579150, NZ_CP036532_1_674118_675515, NZ_CP036532_1_830655_829297, NZ_CP036532_1_1265328_1263973, NZ_CP036532_1_2038273_2039709, NZ_CP036532_1_3283718_3282306, NZ_CP036532_1_577735_579153, NZ_CP036532_1_1265301_1263973, NZ_CP036532_1_830646_829276

Subsystem: fatty acid alpha-oxidation II